superpathway of pyrimidine ribonucleotides de novo biosynthesis

Organism: Musa acuminata
Source: BananaCyc enzyme list, placed on PMN pathways by enzyme name (computationally predicted pathway/genome database)

Steps:
[UMP biosynthesis I]
1. 2 ATP + L-glutamine + hydrogen carbonate + H2O => L-glutamate + carbamoyl phosphate + 2 ADP + phosphate + 2 H+ (EC 6.3.5.5; CARBPSYN-RXN)
   enzyme: carbamoyl phosphate synthetase, encoded by MA06_G20790, MA03_G27120
2. L-aspartate + carbamoyl phosphate => H+ + N-carbamoyl-L-aspartate + phosphate (EC 2.1.3.2; ASPCARBTRANS-RXN)
   enzyme: aspartate carbamoyltransferase, encoded by MA01_G21260, MA03_G29260, MA04_G12540
3. H+ + N-carbamoyl-L-aspartate => (S)-dihydroorotate + H2O (EC 3.5.2.3; DIHYDROOROT-RXN)
   enzyme: dihydroorotase, encoded by MA02_G10980
4. an electron-transfer quinone + (S)-dihydroorotate [in] => an electron-transfer quinol + orotate [in] (EC 1.3.5.2; DIHYDROOROTATE-DEHYDROGENASE-RXN; location: inner membrane (sensu Gram-negative Bacteria))
   enzyme: dihydroorotate dehydrogenase, encoded by MA01_G08620, MA03_G00090
5. 5-phospho-α-D-ribose 1-diphosphate + orotate => orotidine 5'-phosphate + diphosphate (EC 2.4.2.10; OROPRIBTRANS-RXN)
   enzyme: orotate phosphoribosyltransferase, encoded by MA08_G30030
6. orotidine 5'-phosphate + H+ => UMP + CO2 (EC 4.1.1.23; OROTPDECARB-RXN)
   enzyme: orotidine-5'-phosphate decarboxylase, encoded by MA08_G30030
[UTP and CTP de novo biosynthesis]
7. ATP + UMP => ADP + UDP (EC 2.7.4.22, 2.7.4.14; RXN-12002)
   enzyme: UMP kinase, encoded by MA10_G07630, MA10_G15890, MA06_G14940, MA03_G28550, MA04_G11610, MA04_G12240, MA02_G22110, MA04_G18630
8. ATP + UDP => ADP + UTP (EC 2.7.4.6; UDPKIN-RXN)
   no enzyme is linked to this step in the database
9. ATP + UTP + L-glutamine + H2O => 2 H+ + ADP + phosphate + CTP + L-glutamate (EC 6.3.4.2; CTPSYN-RXN)
   enzyme: CTP synthetase, encoded by MA06_G15850, MA06_G21720, MA01_G23310, MA06_G37570, MA03_G26340, MA03_G33280, MA07_G25900, MA08_G04180, MA08_G25790

Genes (26): MA06_G20790, MA03_G27120, MA01_G21260, MA03_G29260, MA04_G12540, MA02_G10980, MA01_G08620, MA03_G00090, MA08_G30030, MA10_G07630, MA10_G15890, MA06_G14940, MA03_G28550, MA04_G11610, MA04_G12240, MA02_G22110, MA04_G18630, MA06_G15850, MA06_G21720, MA01_G23310, MA06_G37570, MA03_G26340, MA03_G33280, MA07_G25900, MA08_G04180, MA08_G25790

Identifier: PWY0-162
Synonyms: pyrimidine biosynthesis
Pathway class: Pyrimidine Ribonucleotide De Novo Biosynthesis
Part of: superpathway of pyrimidine deoxyribonucleotides de novo biosynthesis
Sub-pathways: UTP and CTP de novo biosynthesis; UMP biosynthesis I
Linked pathways: L-glutamine -> L-glutamine biosynthesis I; L-aspartate -> L-aspartate biosynthesis; CTP -> UTP and CTP dephosphorylation I -> pyrimidine deoxyribonucleotides de novo biosynthesis I
Evidence in the reference record: computational

Summary (from the reference record of this pathway):
General Background Pyrimidine and purine nucleoside triphosphates are the activated precursors of DNA and RNA. The pyrimidine deoxyribonucleoside triphosphates dCTP and dTTP are incorporated into DNA while the ribonucleoside triphosphates CTP and UTP are incorporated into RNA. In addition, their diphosphates form activated derivatives of other molecules, such as UDP-α-D-glucose, CMP-3-deoxy-β-D-manno-octulosonate and dTDP-α-D-fucopyranose, for use in biosynthesis of polysaccharides, glycoproteins and phospholipids [PMID 9576794, 12369616, 16024685, 16669783]. In addition to de novo biosynthesis, salvage pathways reutilize exogenous free bases and nucleosides and some of the resulting pyrimidine nucleotides can enter the de novo biosynthesis pathways (see pyrimidine ribonucleosides salvage I, pyrimidine nucleobases salvage I and pyrimidine deoxyribonucleosides salvage). The de novo biosynthetic pathways consume relatively large amounts of high energy phosphate and reducing power, and thus organisms prefer to use salvage pathways when possible. However, the de novo biosynthetic pathways are necessary when exogenous precursors are limiting. In order to conserve resources, the de novo pathways are regulated both by allosteric enzymes and at the gene expression level. These essential, evolutionarily conserved biosynthetic and salvage pathways are found in both prokaryotes and eukaryotes. The pyrimidine nucleotide de novo biosynthetic pathway derives in part from the central metabolic precursors oxaloacetate and D-ribose 5-phosphate. L-aspartate, a precursor of pyrimidine ribonucleotides, is derived from oxaloacetate, which is generated in the TCA cycle. About This Pathway The de novo biosynthesis of UMP appears to be one of the most ancient biochemical pathways as it is evolutionary conserved in all species. The pathway converts hydrogencarbonate, L-glutamine, L-aspartate and 5-phospho-α-D-ribose 1-diphosphate (PRPP) to UMP (UMP), a pyrimidine nucleotide that can be subsequently converted to all other pyrimidine nucleotides. The enzyme UMP kinase catalyzes the phosphorylation of UMP to form UDP. The eukaryotic enzyme also catalyzes the phosphorylation of CMP to CDP, and was thus named UMP/CMP kinase [PMID 15604701]. The penultimate enzyme in this pathway, nucleoside diphosphate kinase (NDK), catalyzes a reaction in which the terminal phosphate of a nucleoside triphosphate is transferred to a nucleoside diphosphate - in this case, the transfer of a phosphate from the purine ATP to the pyrimidine UDP, forming UTP. The enzyme has a broad substrate specificity, and is involved in the biosynthesis of several nucleoside-triphosphates, including formation of CTP from CDP. Interconversion between thymidine and cytidine nucleotides is possible only at the level of nucleoside triphosphates, by the glutamine (or ammonia)-dependent enzyme CTP synthase.
